Organism: Oryza meridionalis
Source: PlantRegMap (part 1 of 5)
Method: promoter scan with the factor's binding motif, no further support

Genes with the motif in their promoter (8722):
OMERI08G16030, OMERI04G12050, OMERI01G24250, OMERI06G20950, OMERI07G03150, OMERI01G28790, OMERI08G14140, OMERI02G36150, OMERI01G27440, OMERI08G11400, OMERI02G12000, OMERI10G08290, OMERI03G02820, OMERI01G17100, OMERI07G16710, OMERI02G34310, OMERI08G17400, OMERI03G25640, OMERI04G09000, OMERI11G14310, OMERI09G08030, OMERI03G00550, OMERI01G37560, OMERI01G05240, OMERI03G23240,
OMERI04G17590, OMERI02G09240, OMERI11G02600, OMERI08G05430, OMERI03G20250, OMERI06G19830, OMERI09G11750, OMERI02G35300, OMERI12G00070, OMERI01G13570, OMERI12G10770, OMERI02G25950, OMERI07G07290, OMERI10G06980, OMERI02G29060, OMERI01G00880, OMERI08G09800, OMERI07G19210, OMERI03G26610, OMERI03G10810, OMERI11G03670, OMERI04G00600, OMERI01G37490, OMERI03G17940, OMERI01G21620,
OMERI07G01510, OMERI07G14880, OMERI03G25070, OMERI02G08870, OMERI06G12430, OMERI04G17680, OMERI11G07120, OMERI10G12000, OMERI02G19090, OMERI02G09890, OMERI01G38860, OMERI07G20720, OMERI09G05270, OMERI08G00970, OMERI02G32180, OMERI02G19220, OMERI11G12490, OMERI11G18560, OMERI12G12210, OMERI09G04330, OMERI04G14330, OMERI03G34460, TRNA_359, OMERI08G00530, OMERI07G09800,
OMERI10G06970, OMERI07G06050, OMERI06G21080, OMERI07G16260, TRNA_291, OMERI04G11970, OMERI11G16290, OMERI09G06240, OMERI09G06750, OMERI01G11060, OMERI02G16510, OMERI03G26230, OMERI01G00650, OMERI01G19900, OMERI11G03640, OMERI03G14330, OMERI08G04940, OMERI02G29570, OMERI11G00020, OMERI08G14720, OMERI04G14680, OMERI09G03050, OMERI04G23230, OMERI05G18210, OMERI07G22020,
OMERI11G08020, OMERI04G22000, OMERI03G17680, OMERI03G02780, OMERI02G34320, OMERI07G04240, OMERI07G11820, OMERI02G33700, OMERI04G06500, OMERI04G22160, OMERI01G19940, OMERI05G09340, OMERI04G09530, OMERI04G10820, OMERI08G16190, OMERI07G23880, OMERI05G05430, OMERI10G06170, OMERI10G06680, OMERI01G09880, OMERI02G01820, OMERI12G09090, OMERI03G00920, OMERI03G23540, OMERI01G36680,
OMERI04G21010, OMERI02G19230, OMERI07G21620, OMERI07G07990, OMERI03G10060, OMERI01G19460, NCRNA_589, OMERI04G06560, OMERI05G13910, OMERI01G29280, OMERI06G17470, OMERI02G28920, OMERI07G23440, OMERI01G32970, OMERI04G00430, OMERI04G02440, OMERI04G26070, NCRNA_855, OMERI03G16890, OMERI03G17630, OMERI02G23510, OMERI01G06440, OMERI06G12790, OMERI03G25670, OMERI10G15040,
OMERI01G03530, OMERI03G26790, OMERI10G12210, OMERI06G06020, OMERI01G24050, OMERI05G03480, OMERI09G13520, OMERI08G14690, OMERI05G04050, OMERI02G33030, OMERI01G19920, OMERI03G00890, OMERI12G10630, OMERI06G01900, OMERI01G32640, OMERI02G31540, OMERI08G08030, OMERI04G14250, OMERI06G25040, OMERI01G39440, OMERI07G15290, OMERI03G12300, OMERI12G10880, OMERI03G12240, OMERI10G05370,
OMERI04G12660, OMERI06G04330, OMERI07G01320, OMERI07G04400, OMERI04G17780, OMERI08G03840, OMERI07G23650, OMERI06G01510, OMERI05G04600, OMERI03G12190, OMERI08G09420, OMERI12G08010, OMERI07G09440, OMERI03G21580, OMERI08G03330, OMERI04G13680, OMERI03G30230, OMERI01G11840, OMERI08G04690, OMERI09G14060, OMERI07G01780, OMERI11G01100, OMERI06G03680, OMERI03G02470, NCRNA_143,
OMERI08G01000, OMERI12G01650, OMERI12G06360, OMERI01G33830, OMERI02G15170, OMERI04G10140, OMERI05G22920, OMERI08G13760, OMERI03G08040, OMERI04G13100, OMERI11G11030, OMERI06G26470, OMERI04G18200, OMERI01G29050, TRNA_413, OMERI07G00830, OMERI10G05940, OMERI03G30520, OMERI10G01450, OMERI05G04040, OMERI04G22810, OMERI02G21410, OMERI02G19850, OMERI10G07840, OMERI06G19980,
OMERI04G06290, OMERI01G05710, OMERI01G38420, OMERI04G18140, OMERI01G02520, OMERI07G12980, OMERI12G02030, OMERI11G17220, OMERI02G01400, TRNA_156, OMERI11G03950, OMERI11G12390, OMERI01G08420, OMERI02G01770, OMERI10G06620, OMERI11G00480, OMERI09G03830, OMERI01G30850, OMERI12G12490, OMERI12G14010, OMERI12G04040, OMERI06G26610, OMERI02G24160, OMERI03G02860, OMERI04G11410,
OMERI08G06150, OMERI01G19350, OMERI02G11250, OMERI01G18440, OMERI04G01290, OMERI07G02220, OMERI10G14260, OMERI06G16710, OMERI04G07860, OMERI06G15430, OMERI06G18710, OMERI02G08930, OMERI03G01530, OMERI01G40460, OMERI01G02740, OMERI11G03810, NCRNA_1004, OMERI02G11600, OMERI03G16170, OMERI03G34420, OMERI10G15200, OMERI06G07400, OMERI03G33110, OMERI01G25120, OMERI09G05480,
OMERI03G19240, OMERI02G13710, OMERI10G14990, OMERI01G17910, OMERI07G16510, OMERI05G14690, OMERI11G03520, OMERI05G13190, OMERI01G19890, OMERI06G07370, OMERI01G33560, OMERI02G00370, OMERI09G00580, OMERI02G18940, OMERI10G08240, OMERI03G04270, TRNA_539, NCRNA_1116, OMERI07G07800, OMERI06G05250, OMERI02G25980, OMERI02G19450, OMERI08G17230, OMERI11G12990, OMERI01G41500,
OMERI01G16500, OMERI03G01770, OMERI02G29420, OMERI08G00390, OMERI08G03520, OMERI01G26550, OMERI10G10890, OMERI01G06650, OMERI07G14870, OMERI03G18450, OMERI09G08990, OMERI11G12000, OMERI03G03560, OMERI08G02380, OMERI08G03860, OMERI11G04280, OMERI08G06950, OMERI01G39210, OMERI05G11030, OMERI05G06810, OMERI10G11540, OMERI01G35160, OMERI03G23980, OMERI03G05770, OMERI04G24060,
OMERI01G38760, OMERI04G17230, OMERI01G08530, OMERI05G03850, OMERI01G21040, OMERI06G25550, OMERI09G07280, NCRNA_6950, OMERI01G35200, OMERI01G35470, OMERI09G08770, OMERI11G14670, OMERI10G14450, TRNA_556, OMERI10G10950, OMERI11G13170, OMERI01G22550, OMERI09G14270, OMERI01G27990, OMERI12G13370, OMERI06G15610, OMERI09G02140, OMERI02G20710, OMERI07G03960, OMERI03G25610,
OMERI12G03010, OMERI03G09430, OMERI09G01910, OMERI05G21590, OMERI03G29200, OMERI01G37060, OMERI10G14200, OMERI12G05310, OMERI08G05620, OMERI11G14780, OMERI06G05210, OMERI06G02180, OMERI03G37380, OMERI11G17960, OMERI03G33980, OMERI01G11830, OMERI01G28600, OMERI03G10530, OMERI10G01830, OMERI11G12110, OMERI05G16620, OMERI01G28300, OMERI05G17950, OMERI06G08060, OMERI02G29930,
OMERI01G26940, OMERI01G08490, OMERI08G14150, OMERI02G12210, OMERI07G01380, OMERI05G16860, OMERI11G06880, OMERI11G05730, OMERI04G02620, OMERI11G03860, OMERI11G07190, OMERI02G14700, OMERI03G17830, OMERI06G17660, OMERI02G25420, OMERI10G11010, OMERI01G28620, OMERI05G20940, OMERI08G16900, OMERI03G10010, OMERI03G32110, OMERI06G27410, OMERI03G35460, OMERI06G18180, OMERI01G08830,
OMERI02G21980, OMERI01G42400, OMERI01G38280, OMERI03G18970, OMERI05G22020, OMERI01G37070, OMERI06G26770, OMERI04G24090, OMERI12G13000, OMERI02G18040, OMERI03G38430, OMERI06G11280, OMERI02G21750, OMERI07G23560, OMERI10G06060, OMERI02G23570, OMERI11G07360, OMERI11G17570, OMERI05G00810, OMERI03G05460, OMERI05G20520, OMERI02G10120, OMERI02G28850, OMERI03G12640, OMERI08G18370,
OMERI07G01340, TRNA_271, OMERI03G23280, OMERI01G08360, NCRNA_69, OMERI10G10510, OMERI05G20200, OMERI03G30800, OMERI05G16920, OMERI07G17990, OMERI02G12720, OMERI01G18710, OMERI03G27170, OMERI04G18740, OMERI02G11080, OMERI02G30040, OMERI10G10810, OMERI04G18230, OMERI02G22620, OMERI03G05510, OMERI10G08210, OMERI01G13620, OMERI07G10800, OMERI07G21310, OMERI01G04750,
OMERI05G17340, OMERI03G29810, OMERI01G38020, OMERI09G11860, OMERI07G21610, OMERI06G00100, OMERI07G11910, OMERI07G15010, OMERI01G17950, OMERI04G20280, OMERI01G31880, OMERI09G11070, OMERI12G11250, PFP-ALPHA, OMERI10G07310, OMERI09G14590, OMERI11G06410, OMERI05G20510, OMERI01G28250, OMERI11G10830, OMERI03G06590, OMERI07G22440, OMERI06G16130, OMERI08G07250, OMERI01G40310,
OMERI04G19920, OMERI02G03750, OMERI12G03520, NCRNA_309, OMERI04G00480, OMERI06G10400, OMERI07G21220, OMERI10G05190, OMERI02G10660, OMERI07G11250, OMERI03G37720, OMERI01G05640, OMERI05G11400, OMERI04G15230, OMERI01G33300, OMERI05G00920, OMERI05G03020, OMERI12G10090, OMERI03G03370, OMERI01G38230, OMERI04G21690, NCRNA_229, OMERI08G09480, NCRNA_7048, OMERI03G24800,
OMERI01G00190, OMERI03G24930, OMERI06G03900, OMERI02G19040, OMERI03G09550, OMERI09G08750, OMERI04G26200, OMERI01G12460, OMERI04G21680, OMERI05G16960, OMERI02G30850, OMERI03G34400, OMERI01G18400, OMERI01G00970, OMERI03G07040, OMERI02G31120, NCRNA_188, OMERI01G15670, OMERI09G10670, OMERI01G41900, OMERI01G28170, OMERI09G10050, OMERI03G36140, OMERI09G14540, OMERI06G20220,
OMERI01G22570, OMERI06G11680, OMERI01G10520, OMERI02G22200, OMERI09G03940, OMERI02G16810, OMERI09G11530, OMERI06G14000, OMERI01G31540, OMERI12G01110, OMERI02G32520, OMERI02G24510, OMERI01G41910, OMERI03G38200, OMERI01G33860, OMERI03G11130, OMERI01G08520, OMERI04G15290, OMERI12G14670, OMERI04G05370, OMERI04G21630, NCRNA_1633, OMERI08G08200, OMERI06G03230, OMERI03G17360,
OMERI03G31660, OMERI07G04490, OMERI07G12390, OMERI08G08540, OMERI03G15860, OMERI01G12230, OMERI02G23150, OMERI01G06310, OMERI07G09570, OMERI09G07180, OMERI01G25110, OMERI02G12310, OMERI06G15840, OMERI11G01410, OMERI10G03670, OMERI02G15650, OMERI11G19000, OMERI05G20770, OMERI09G14320, OMERI01G15270, OMERI12G13690, OMERI03G31180, OMERI01G14410, OMERI05G12560, OMERI05G21580,
OMERI04G01010, OMERI07G18290, OMERI04G23660, OMERI06G20250, OMERI02G26260, OMERI12G08160, OMERI11G03450, OMERI05G00710, OMERI01G28290, OMERI06G03180, OMERI05G05170, OMERI12G01590, OMERI08G02930, OMERI08G04280, OMERI01G28410, OMERI12G04740, OMERI08G06930, OMERI03G37520, OMERI01G04170, OMERI03G07660, OMERI01G07610, OMERI03G23130, OMERI01G41840, OMERI04G20170, OMERI05G05190,
OMERI01G18370, OMERI04G14150, OMERI12G10520, OMERI04G18150, OMERI06G02440, OMERI09G02620, OMERI03G25420, OMERI01G38070, OMERI07G23210, OMERI12G14700, OMERI07G18220, OMERI10G12010, OMERI02G03770, OMERI01G08860, OMERI12G11690, OMERI06G21660, OMERI02G10490, OMERI12G09540, OMERI09G05790, OMERI01G25040, OMERI09G12360, OMERI11G09610, OMERI08G08700, OMERI01G12100, OMERI03G34950,
OMERI02G33830, OMERI01G25550, OMERI08G18070, OMERI06G24860, OMERI01G39540, NCRNA_32, OMERI03G18950, OMERI01G37010, OMERI07G15420, OMERI03G33770, OMERI08G13150, OMERI04G22100, OMERI03G21900, OMERI01G36730, OMERI05G07920, OMERI08G03880, OMERI06G00260, OMERI06G04150, OMERI08G02640, OMERI03G37800, OMERI02G30790, OMERI06G28010, OMERI01G25300, OMERI06G25020, OMERI05G01900,
OMERI06G07940, OMERI02G23600, OMERI01G17790, OMERI03G13030, OMERI01G08130, OMERI02G01360, OMERI07G18160, OMERI02G26840, OMERI02G19680, OMERI12G12560, OMERI05G14210, OMERI04G08570, OMERI03G32600, OMERI05G00300, OMERI05G16450, OMERI06G19650, OMERI09G12080, OMERI08G12670, OMERI02G06290, OMERI01G15380, OMERI04G05700, OMERI05G22570, OMERI08G00160, OMERI08G16480, OMERI09G12820,
OMERI07G02610, OMERI12G11170, OMERI02G12580, OMERI06G26480, OMERI09G14620, OMERI06G15800, OMERI03G05870, OMERI04G14240, OMERI06G21310, OMERI04G12810, OMERI01G25950, OMERI01G29790, OMERI08G10210, OMERI06G15910, OMERI04G11540, OMERI02G06700, OMERI11G11660, OMERI06G02860, OMERI03G17950, OMERI06G15220, OMERI08G12470, OMERI12G14070, NCRNA_7133, OMERI11G00270, OMERI02G03940,
OMERI09G12720, OMERI06G08000, OMERI06G23620, OMERI02G06100, OMERI09G07640, OMERI07G05790, OMERI02G27140, OMERI03G35740, OMERI05G09470, OMERI10G14880, OMERI02G13680, OMERI06G04480, OMERI04G13590, OMERI02G18430, OMERI06G15160, OMERI06G23300, OMERI11G12230, OMERI10G06140, OMERI03G21930, OMERI08G07100, OMERI02G07840, OMERI08G13520, OMERI11G08510, OMERI03G05470, OMERI01G39670,
OMERI03G10820, OMERI02G23690, OMERI07G00900, OMERI10G11300, OMERI01G03190, OMERI12G12760, OMERI01G26950, OMERI06G26720, OMERI04G15610, NCRNA_369, OMERI01G18590, OMERI09G12120, OMERI01G38400, OMERI03G17820, OMERI08G07450, OMERI09G10650, OMERI02G22730, OMERI08G16690, OMERI05G03590, OMERI03G04260, OMERI09G11720, OMERI10G12810, OMERI04G07720, OMERI03G09630, OMERI05G08630,
OMERI10G07570, NCRNA_282, OMERI03G31740, OMERI03G06130, OMERI02G29210, OMERI01G13720, OMERI06G03840, OMERI05G15620, OMERI01G38260, OMERI03G12500, OMERI01G26990, OMERI03G35870, OMERI04G06730, NCRNA_1306, OMERI08G00200, OMERI05G21540, OMERI01G33280, OMERI03G24400, OMERI03G21850, OMERI07G06200, OMERI03G07270, OMERI02G27700, OMERI07G20150, OMERI10G11870, OMERI06G23350,
OMERI07G17900, OMERI07G03170, OMERI08G13090, OMERI12G02110, NCRNA_305, OMERI02G33150, OMERI03G21360, OMERI07G10040, OMERI06G22860, OMERI01G23140, OMERI03G11000, OMERI07G04670, OMERI01G14910, OMERI08G14980, OMERI07G01950, NCRNA_859, OMERI03G08010, OMERI05G19510, OMERI04G13860, OMERI04G15780, NCRNA_7073, OMERI01G06370, OMERI01G35130, OMERI03G31820, OMERI12G00310,
OMERI06G16600, OMERI01G26420, OMERI01G00550, NCRNA_7056, OMERI02G21360, OMERI01G32960, OMERI10G09200, OMERI12G04000, OMERI04G14340, OMERI02G16570, OMERI01G16180, OMERI08G02480, OMERI05G02470, OMERI03G32450, OMERI02G11130, OMERI06G18670, OMERI04G24750, OMERI03G17750, OMERI07G21340, OMERI05G19420, OMERI10G15290, OMERI02G35420, OMERI03G16910, OMERI06G20460, OMERI03G16680,
OMERI01G24710, OMERI06G10690, OMERI03G15560, OMERI03G03990, OMERI05G22950, OMERI02G23350, OMERI02G24480, OMERI11G14480, OMERI09G13320, OMERI12G00770, OMERI06G23780, OMERI01G18920, OMERI06G00940, OMERI02G12440, OMERI02G04800, OMERI04G02340, OMERI05G21400, OMERI08G03580, OMERI11G07380, OMERI11G00240, OMERI10G00050, OMERI06G12320, OMERI11G11400, OMERI11G09330, OMERI06G23980,
OMERI10G04210, NCRNA_1278, OMERI03G19310, OMERI05G17510, OMERI01G31570, OMERI07G18840, OMERI08G00980, OMERI06G19780, OMERI02G26670, OMERI12G08270, OMERI06G06480, OMERI01G38640, OMERI10G05470, OMERI11G17970, OMERI05G06770, OMERI11G13910, OMERI09G14510, OMERI11G13810, OMERI10G08660, OMERI06G14350, OMERI11G08980, OMERI12G07660, OMERI03G15120, OMERI07G03880, OMERI11G00500,
OMERI11G14260, OMERI06G07420, OMERI11G06940, OMERI01G06060, OMERI02G30910, OMERI11G06890, OMERI07G01230, OMERI03G01840, NCRNA_1244, OMERI09G09450, OMERI03G22890, OMERI01G29830, OMERI11G02200, OMERI12G09670, OMERI12G10320, OMERI06G18690, OMERI01G34570, OMERI12G05990, OMERI05G14070, OMERI06G09790, OMERI03G23560, OMERI09G00470, OMERI09G01170, OMERI07G19460, NCRNA_1932,
OMERI03G26940, OMERI04G10070, OMERI01G01710, OMERI01G28280, OMERI05G04900, OMERI03G38280, OMERI01G04020, OMERI02G23990, OMERI08G06160, OMERI01G06330, OMERI02G07870, OMERI06G16280, OMERI01G23790, OMERI04G23950, OMERI01G18540, OMERI05G05390, OMERI02G15800, OMERI01G26240, OMERI03G00110, OMERI02G00030, OMERI07G03710, OMERI03G29580, NCRNA_603, OMERI07G21450, OMERI11G08620,
OMERI12G13160, OMERI06G00330, OMERI03G32840, OMERI03G30130, OMERI04G14620, OMERI04G15500, OMERI08G16150, OMERI10G01920, OMERI03G32210, OMERI03G22770, OMERI01G29320, OMERI02G33240, OMERI05G10240, OMERI05G13850, OMERI06G24910, LSM4, NCRNA_6960, OMERI11G09480, OMERI04G09860, OMERI01G03210, OMERI03G14900, OMERI03G12360, OMERI07G11240, TRNA_352, NCRNA_7075,
OMERI03G14250, OMERI01G40000, OMERI06G01490, OMERI01G17170, OMERI03G32260, OMERI01G10060, OMERI02G07750, OMERI09G12670, OMERI11G03380, OMERI04G15180, OMERI02G14200, OMERI06G27450, OMERI02G04090, OMERI08G07890, OMERI05G21880, OMERI01G12800, OMERI05G16340, OMERI03G25620, OMERI09G06800, OMERI05G07690, OMERI05G14000, OMERI02G36130, OMERI02G25340, OMERI05G03370, OMERI10G11660,
OMERI01G12140, OMERI05G15850, OMERI10G09170, OMERI01G29210, OMERI08G06890, OMERI03G21060, OMERI08G18240, OMERI03G17240, OMERI12G08870, OMERI12G06210, OMERI05G18530, OMERI11G08580, OMERI03G23410, NCRNA_7210, OMERI06G25910, OMERI12G13920, OMERI07G23910, OMERI05G16730, OMERI01G07410, OMERI05G21360, OMERI06G09580, OMERI03G13830, OMERI04G09490, NCRNA_7122, OMERI01G17290,
OMERI03G01690, OMERI02G34340, OMERI04G19200, OMERI02G17830, NCRNA_1279, OMERI11G12150, OMERI12G10400, OMERI04G09400, OMERI05G12290, OMERI07G07440, OMERI02G29200, OMERI03G03030, OMERI06G04440, OMERI12G10040, NCRNA_223, OMERI10G10400, OMERI12G11590, OMERI01G39020, MED20, OMERI11G06100, OMERI04G14660, OMERI01G15980, OMERI09G09700, OMERI05G13280, OMERI12G07790,
OMERI01G27570, NCRNA_367, OMERI02G12070, OMERI03G14550, OMERI07G02600, OMERI05G20120, OMERI08G03110, OMERI01G37720, OMERI10G04070, OMERI07G22630, OMERI06G07190, OMERI05G04710, OMERI01G21330, OMERI05G15030, OMERI09G12860, OMERI07G01720, NCRNA_114, OMERI02G09350, OMERI01G17810, OMERI03G03400, OMERI05G14130, OMERI02G33970, OMERI06G13010, OMERI11G15350, OMERI03G24890,
OMERI11G15540, OMERI06G12780, OMERI01G28430, OMERI03G10590, OMERI10G04480, OMERI04G17170, OMERI02G18310, OMERI06G08590, OMERI08G03820, OMERI06G09680, OMERI07G13470, OMERI02G27330, OMERI02G32910, OMERI12G04540, OMERI01G06130, OMERI01G38390, OMERI07G17480, OMERI09G10560, OMERI01G16110, OMERI03G05700, OMERI04G25570, OMERI12G01100, OMERI10G03500, OMERI01G35870, OMERI02G18950,
OMERI11G09220, OMERI05G16660, OMERI09G05300, OMERI01G41700, OMERI06G17740, OMERI08G11840, OMERI06G15520, OMERI02G29040, OMERI06G18480, OMERI01G34040, OMERI02G10850, OMERI06G22930, OMERI01G26690, OMERI10G14010, OMERI01G28100, OMERI04G24620, OMERI01G37400, OMERI04G16510, OMERI02G33610, NCRNA_1241, OMERI02G33800, OMERI10G04220, OMERI11G17090, OMERI11G02350, OMERI02G15900,
OMERI01G17900, OMERI07G16650, OMERI01G02110, OMERI02G14530, NCRNA_6828, OMERI02G05810, OMERI03G23990, OMERI04G19450, OMERI11G09100, OMERI03G27780, OMERI12G04170, OMERI10G08400, OMERI09G01810, OMERI02G33410, OMERI12G09660, OMERI06G13510, OMERI02G03690, OMERI03G29170, OMERI01G15840, OMERI01G00110, OMERI04G15690, OMERI08G08350, OMERI01G27580, OMERI06G02150, OMERI09G03450,
OMERI02G20310, OMERI11G15670, OMERI08G13370, OMERI07G15260, OMERI07G00800, OMERI09G00870, OMERI06G02480, OMERI02G06420, OMERI08G01670, NCRNA_1674, OMERI07G15460, OMERI06G25260, OMERI11G11180, OMERI01G32700, OMERI08G01420, OMERI03G31890, OMERI01G09020, OMERI01G12200, OMERI09G08390, OMERI05G06970, OMERI04G00640, OMERI02G25810, OMERI01G17240, OMERI11G00430, OMERI03G02880,
OMERI11G14540, OMERI01G20930, OMERI02G26770, OMERI02G18410, OMERI05G14240, OMERI07G00920, OMERI01G13590, OMERI05G15920, OMERI01G38880, OMERI07G16570, OMERI09G10160, OMERI08G14010, OMERI03G05050, OMERI08G02150, OMERI06G10490, OMERI03G28820, OMERI07G20940, NCRNA_1163, OMERI01G11820, OMERI11G13770, OMERI06G23490, OMERI01G20420, OMERI09G14200, OMERI07G20110, OMERI01G18350,
OMERI06G08100, OMERI05G13670, OMERI01G12900, OMERI08G13440, OMERI05G02020, OMERI05G21600, OMERI02G01960, OMERI02G26290, OMERI07G09560, OMERI05G12000, OMERI01G34250, OMERI02G20490, OMERI03G00320, OMERI06G13790, OMERI08G13820, OMERI08G13450, OMERI05G13550, OMERI01G29940, OMERI07G13460, OMERI04G15720, OMERI01G42230, OMERI02G15090, OMERI11G00110, OMERI05G16010, OMERI01G16490,
OMERI01G21830, OMERI10G02080, OMERI08G16310, OMERI06G21920, OMERI05G06950, NCRNA_406, OMERI03G10450, OMERI07G22910, OMERI03G10020, OMERI04G11080, OMERI11G08200, OMERI07G16850, OMERI02G08460, OMERI02G01090, OMERI03G03540, OMERI01G37120, OMERI12G07520, OMERI01G37220, OMERI05G11260, OMERI01G10010, OMERI04G05340, OMERI05G23360, OMERI06G08120, OMERI03G02970, OMERI04G04960,
OMERI03G29680, OMERI06G08160, OMERI12G03000, OMERI02G01680, OMERI02G00020, OMERI07G20210, OMERI03G00090, OMERI06G27650, OMERI04G15760, OMERI09G06170, OMERI08G18330, OMERI12G09750, OMERI02G19640, OMERI05G04090, OMERI10G11950, OMERI05G12910, OMERI01G04330, OMERI01G38540, OMERI08G08020, OMERI02G23420, OMERI12G13990, OMERI05G20680, OMERI07G15380, OMERI07G01910, OMERI03G28620,
OMERI04G16160, OMERI02G22400, OMERI09G07250, OMERI06G16240, OMERI07G01430, OMERI06G08910, OMERI01G34670, NCRNA_1704, OMERI07G02830, OMERI01G32060, OMERI02G30420, TRNA_441, OMERI05G17390, OMERI01G02340, OMERI03G30580, OMERI05G15420, OMERI07G06800, OMERI03G30780, OMERI07G22010, OMERI09G08870, OMERI01G33420, NCRNA_1101, OMERI12G09520, OMERI05G04400, OMERI06G06470,
OMERI01G11550, OMERI01G27830, OMERI09G00660, OMERI05G05280, OMERI07G22600, OMERI01G08710, OMERI07G02310, OMERI12G14080, OMERI01G32830, OMERI01G10740, OMERI04G17360, OMERI02G23090, OMERI12G08210, OMERI03G24440, OMERI01G17650, OMERI03G19320, OMERI01G01610, OMERI02G03010, OMERI07G18650, OMERI11G05870, OMERI02G31320, OMERI08G09640, OMERI07G06860, OMERI03G16260, OMERI05G19000,
OMERI07G04110, OMERI06G03500, OMERI03G35430, OMERI12G04250, OMERI04G16080, OMERI03G13790, OMERI01G37910, OMERI01G31060, OMERI05G00750, OMERI07G03030, OMERI01G18310, OMERI03G21500, OMERI01G39630, OMERI07G10180, OMERI06G26700, OMERI04G14220, OMERI02G10950, OMERI05G22590, OMERI01G07010, OMERI01G03730, OMERI10G13710, OMERI05G19270, OMERI02G32340, OMERI06G16360, OMERI07G02870,
OMERI08G18510, OMERI02G03000, OMERI10G12500, OMERI10G03480, OMERI10G10600, OMERI05G03230, OMERI03G30160, OMERI03G29620, OMERI10G02040, OMERI04G03680, OMERI08G15990, OMERI05G22270, OMERI03G05820, OMERI03G11540, OMERI04G02090, OMERI08G15800, OMERI08G01580, NTH1, OMERI07G23120, OMERI10G11140, OMERI03G01340, OMERI03G04640, OMERI05G12980, OMERI03G28740, OMERI09G03680,
OMERI08G13630, OMERI06G23320, OMERI11G02970, OMERI10G07270, OMERI11G03660, OMERI09G09590, OMERI01G19540, OMERI01G14940, OMERI02G26090, OMERI03G09180, OMERI05G06170, OMERI03G25910, OMERI06G23940, OMERI01G10310, OMERI01G10260, OMERI04G20140, OMERI03G22390, OMERI06G27950, OMERI12G05040, OMERI01G27340, OMERI06G10820, OMERI11G12350, OMERI08G17450, OMERI01G39560, OMERI01G40100,
OMERI08G12450, OMERI11G18070, OMERI01G41310, OMERI01G03660, OMERI03G05600, OMERI06G01910, OMERI11G03180, OMERI04G15020, TRNA_87, OMERI11G04360, OMERI01G29710, NCRNA_681, OMERI01G02350, OMERI07G23850, OMERI05G11440, OMERI05G06140, OMERI09G09910, OMERI04G09750, OMERI10G10370, OMERI06G23520, OMERI08G07210, OMERI01G29770, OMERI03G37910, OMERI07G16840, OMERI05G22440,
OMERI05G10630, OMERI06G17900, OMERI07G14330, OMERI05G13000, OMERI07G08760, OMERI07G04740, OMERI01G03930, OMERI03G09020, OMERI01G37370, OMERI02G18490, OMERI12G05140, OMERI01G11360, OMERI05G01600, OMERI11G03430, OMERI09G03150, OMERI03G34480, OMERI07G00690, OMERI05G21390, OMERI11G10320, OMERI11G15700, OMERI12G07440, OMERI06G06430, OMERI02G34250, OMERI01G39330, OMERI05G09120,
OMERI08G15880, OMERI05G15730, OMERI03G30430, OMERI02G14780, OMERI01G00980, OMERI06G13730, OMERI05G07670, OMERI01G38240, OMERI04G02770, OMERI10G09190, NCRNA_7229, NCRNA_1705, OMERI07G15900, OMERI09G08810, OMERI04G04920, OMERI01G22970, OMERI04G17490, NCRNA_1919, OMERI06G03320, OMERI01G29660, OMERI04G20820, OMERI06G04970, OMERI02G03900, OMERI06G12390, OMERI03G27900,
OMERI07G04390, OMERI04G02900, OMERI08G01010, OMERI09G03720, OMERI01G23060, OMERI01G18140, OMERI02G12080, OMERI03G26890, OMERI02G20260, OMERI11G12820, OMERI09G13090, OMERI03G10720, OMERI02G14400, OMERI06G24380, OMERI03G07280, OMERI03G33400, OMERI07G11920, OMERI09G00100, OMERI10G03170, OMERI03G26420, OMERI08G06250, OMERI03G02190, OMERI04G21240, OMERI10G14050, OMERI09G08130,
OMERI01G03360, OMERI02G20090, OMERI03G18630, OMERI11G16380, NCRNA_6943, OMERI01G11560, OMERI06G04020, OMERI01G17760, OMERI01G38910, OMERI03G12380, OMERI11G11860, OMERI06G11890, OMERI09G10380, OMERI03G23930, OMERI01G20100, OMERI03G34220, OMERI03G27020, OMERI01G21260, OMERI07G17860, OMERI01G05190, OMERI09G00920, OMERI11G08740, OMERI05G12100, OMERI07G18880, OMERI08G13410,
OMERI07G10390, OMERI03G32090, OMERI02G15200, OMERI11G17600, OMERI11G01280, OMERI03G03330, OMERI07G19190, OMERI08G09930, OMERI01G11080, OMERI05G21150, TRNA_388, OMERI03G22900, OMERI02G15180, OMERI10G00880, OMERI03G13510, OMERI07G18360, OMERI03G21980, OMERI08G08230, OMERI03G34890, OMERI03G20550, OMERI06G00520, OMERI02G16640, OMERI03G04370, OMERI05G04700, OMERI04G14440,
OMERI01G31510, OMERI09G10300, OMERI02G03500, OMERI01G11590, OMERI01G40400, OMERI07G13360, OMERI03G27730, OMERI02G31390, OMERI06G23140, OMERI03G13120, OMERI08G12960, OMERI03G32940, OMERI06G23650, OMERI01G01170, OMERI06G11270, OMERI10G08180, NCRNA_691, OMERI12G02660, OMERI06G18980, OMERI08G16530, OMERI01G41830, OMERI10G14960, OMERI10G04990, OMERI05G02040, OMERI02G20670,
OMERI06G25530, OMERI09G00620, OMERI10G11470, OMERI06G12660, OMERI01G24570, OMERI02G18200, OMERI03G29860, OMERI03G34270, OMERI03G28660, OMERI12G11320, OMERI01G09260, OMERI01G21900, OMERI03G00570, OMERI03G26830, OMERI02G15700, OMERI02G36260, OMERI03G28850, OMERI05G06220, OMERI01G10030, OMERI01G06500, OMERI03G33830, OMERI08G02660, NCRNA_203, OMERI01G23310, OMERI12G00670,
OMERI08G07730, OMERI03G28500, OMERI11G17050, OMERI09G12100, OMERI03G04410, OMERI09G12330, OMERI02G00710, OMERI08G13540, OMERI01G10410, OMERI01G41640, OMERI11G09550, OMERI04G16900, OMERI01G29970, OMERI05G12710, OMERI09G04580, OMERI09G14750, OMERI01G38110, OMERI05G20390, TRNA_427, OMERI03G13370, OMERI06G25620, OMERI03G35630, OMERI10G00700, OMERI11G02400, OMERI10G11650,
OMERI02G17320, OMERI03G16220, OMERI08G13850, OMERI03G36400, OMERI03G36070, OMERI01G20870, OMERI05G00780, OMERI02G29650, OMERI02G18720, OMERI04G20570, OMERI10G07610, OMERI02G01020, NCRNA_6955, OMERI10G00960, OMERI09G12090, OMERI03G09160, OMERI06G13590, OMERI01G03310, OMERI04G07420, OMERI01G03390, NCRNA_6976, OMERI06G24790, OMERI03G19650, OMERI01G29230, OMERI01G06590,
OMERI03G00410, OMERI12G10050, OMERI03G36830, OMERI06G07410, OMERI03G31430, OMERI10G03090, OMERI01G23800, OMERI03G04060, OMERI06G22560, OMERI12G01330, OMERI08G09110, OMERI12G14360, OMERI06G19220, OMERI06G10330, OMERI01G02180, OMERI04G22900, OMERI02G19470, OMERI08G03320, OMERI05G04530, OMERI06G23270, OMERI01G12920, OMERI11G12450, OMERI02G15950, OMERI12G02520, OMERI01G29860,
OMERI01G20370, OMERI06G04500, OMERI02G25890, OMERI06G21390, OMERI07G14280, OMERI12G03580, OMERI11G09680, OMERI08G02190, OMERI02G29390, OMERI07G10640, OMERI01G17410, OMERI01G37760, OMERI01G31850, OMERI07G18930, OMERI02G20430, OMERI03G26070, OMERI01G17740, OMERI11G18140, NCRNA_1642, OMERI08G11490, OMERI07G07270, OMERI01G31970, OMERI02G35490, OMERI09G11520, OMERI08G14500,
NCRNA_7044, OMERI01G33760, OMERI01G22900, OMERI09G11830, OMERI02G07240, OMERI04G03970, OMERI11G11790, OMERI02G01720, OMERI12G09610, OMERI11G07890, OMERI01G31870, OMERI03G18710, OMERI06G02250, OMERI02G24470, OMERI05G18110, OMERI07G21210, OMERI02G30520, OMERI09G03480, OMERI03G07380, OMERI08G16160, OMERI08G01550, OMERI02G30620, OMERI07G20890, OMERI10G14240, OMERI03G30100,
OMERI06G07700, OMERI04G16190, OMERI04G10240, OMERI03G32310, OMERI01G23330, OMERI01G36610, NCRNA_875, OMERI08G11120, OMERI07G10930, OMERI06G07860, OMERI01G15700, OMERI09G10520, OMERI03G00150, OMERI04G25310, OMERI03G18560, OMERI10G10620, OMERI05G20170, OMERI04G25830, OMERI02G24850, OMERI08G13550, OMERI11G16870, OMERI04G18340, OMERI02G00150, OMERI03G37370, OMERI06G01110,
OMERI10G13390, OMERI08G15810, OMERI04G17980, OMERI03G07910, OMERI03G19920, OMERI08G05610, OMERI07G19230, OMERI09G10280, OMERI05G22670, OMERI01G08910, OMERI07G17470, NCRNA_421, OMERI02G09130, OMERI01G33780, OMERI03G23010, OMERI02G26350, OMERI02G07090, OMERI01G08840, NCRNA_2072, OMERI06G02020, OMERI05G21530, OMERI07G21600, OMERI01G28010, OMERI05G09210, OMERI02G25750

Regulon: OMERI03G29420 targets
